KDO(2)-lipid A biosynthesis in Kushneria sinocarnis

Class: Glycolipid biosynthesis. Proteins placed by automatic annotation (unreviewed entries).

Sub-pathway: KDO(2)-lipid A from CMP-3-deoxy-D-manno-octulosonate and lipid IV(A)
Step 3 of 4: Kdo2-lipid IVA acyltransferase (EC 2.3.1.241). Genes: lpxL (C7446_1470, A0A420WX12)
  an alpha-Kdo-(2->4)-alpha-Kdo-(2->6)-lipid IVA + a fatty acyl-[ACP] = an alpha-Kdo-(2->4)-alpha-Kdo-(2->6)-(acyl)-lipid IVA + holo-[ACP] [RHEA:69396]

Not placed at a step:
Other members. Genes: acpP (C7446_1292, A0A420WYV4)
